Histidine metabolism - Xenopus laevis (African clawed frog)
KEGG pathway xla00340
Organism: Xenopus laevis (African clawed frog) (Eukaryotes > Animals > Amphibians > Anura)
Projected from a reference pathway through KEGG orthologs, so not all of it need apply to this organism.
Class: Metabolism > Amino acid metabolism

Histidine degradation, histidine => N-formiminoglutamate => glutamate (module M00045, complete in this genome)
(1) L-Histidine => Urocanate. L-Histidine <=> Urocanate + Ammonia (R01168, EC 4.3.1.3). Catalysed by histidine ammonia-lyase: hal.2.L (100125662), hal.2.S (444493), hal.L (446479).
(2) Urocanate => 4-Imidazolone-5-propanoate. 4-Imidazolone-5-propanoate <=> Urocanate + H2O (R02914, EC 4.2.1.49). Catalysed by urocanate hydratase: uroc1.L (734714).
(3) 4-Imidazolone-5-propanoate => N-Formimino-L-glutamate. 4-Imidazolone-5-propanoate + H2O <=> N-Formimino-L-glutamate (R02288, EC 3.5.2.7). Catalysed by imidazolonepropionase: amdhd1.L (734418).
(4) N-Formimino-L-glutamate => N-Formyl-L-glutamate. Reaction R02286. No gene is listed for this step.
(5) N-Formyl-L-glutamate => L-Glutamate. Reaction R00525. No gene is listed for this step.
- Alternative to steps 4-5: N-Formimino-L-glutamate <=> L-Glutamate. 5-Formiminotetrahydrofolate + L-Glutamate <=> Tetrahydrofolate + N-Formimino-L-glutamate (R02287, EC 2.1.2.5). Catalysed by glutamate formiminotransferase / formiminotetrahydrofolate cyclodeaminase: ftcd.L (379483).

Further reactions
- N(pi)-Methyl-L-histidine => beta-Alanyl-N(pi)-methyl-L-histidine. ATP + N(pi)-Methyl-L-histidine + beta-Alanine <=> ADP + Orthophosphate + beta-Alanyl-N(pi)-methyl-L-histidine (R03286, EC 6.3.2.11). Catalysed by carnosine synthase: carns1.L (108696326).
- beta-Alanyl-N(pi)-methyl-L-histidine => N(pi)-Methyl-L-histidine. beta-Alanyl-N(pi)-methyl-L-histidine + H2O <=> beta-Alanine + N(pi)-Methyl-L-histidine (R03288, EC 3.4.13.20). Catalysed by beta-Ala-His dipeptidase: cndp1.L (398917).
- Imidazole-4-acetaldehyde => Imidazole-4-acetate. Imidazole-4-acetaldehyde + NAD+ + H2O <=> Imidazole-4-acetate + NADH + H+ (R04065, EC 1.2.1.3). Catalysed by aldehyde dehydrogenase (NAD+): aldh1b1.L (108713458), aldh16a1.L (414586), aldh3a2.S (443767), aldh2.L (446857), aldh3a2.L (496316), aldh16a1.S (734715); aldehyde dehydrogenase family 9 member A1: aldh9a1.S (379229); aldehyde dehydrogenase family 7 member A1: aldh7a1.S (108707197), aldh7a1.L (447522).
- N-Formyl-L-aspartate => L-Aspartate. N-Formyl-L-aspartate + H2O <=> Formate + L-Aspartate (R00526, EC 3.5.1.15). Catalysed by aspartoacylase: aspa.L (108707927).
- L-Histidine => Carnosine. ATP + L-Histidine + beta-Alanine <=> ADP + Orthophosphate + Carnosine (R01164, EC 6.3.2.11). Catalysed by carnosine synthase: carns1.L.
- Carnosine => L-Histidine. Carnosine + H2O <=> beta-Alanine + L-Histidine (R01166, EC 3.4.13.18, 3.4.13.20). Catalysed by beta-Ala-His dipeptidase: cndp1.L; cytosolic nonspecific dipeptidase: cndp1.S (108695220), cndp2.S (380001), darmin.L (398689), cndp2.L (446978).
- L-Histidine => Histamine. L-Histidine <=> Histamine + CO2 (R01167, EC 4.1.1.22). Catalysed by histidine decarboxylase: hdc.L (108711413), hdc.S (108712469).
- Histamine => Imidazole-4-acetaldehyde. Histamine + Oxygen + H2O <=> Imidazole-4-acetaldehyde + Ammonia + Hydrogen peroxide (R02150, EC 1.4.3.22). Catalysed by diamine oxidase: aoc1.S (108695581), 108705560, aoc1.L (121394786).
- Histamine => N-Methylhistamine. S-Adenosyl-L-methionine + Histamine <=> S-Adenosyl-L-homocysteine + N-Methylhistamine (R02155, EC 2.1.1.8). Catalysed by histamine N-methyltransferase: hnmt.S (380306), hnmt.L (495426).
- N-Methylhistamine => Methylimidazole acetaldehyde. N-Methylhistamine + H2O + Oxygen <=> Methylimidazole acetaldehyde + Ammonia + Hydrogen peroxide (R04674, EC 1.4.3.22, 1.4.3.4). Catalysed by monoamine oxidase: 108708197, maob.S (108709414), maoa.S (108709415), maob.L (446968), maoa.L (495197); diamine oxidase: aoc1.S, 108705560, aoc1.L.
- Methylimidazole acetaldehyde => Methylimidazoleacetic acid. Methylimidazole acetaldehyde + NAD+ + H2O <=> Methylimidazoleacetic acid + NADH + H+ (R04996, EC 1.2.1.5). Catalysed by aldehyde dehydrogenase (NAD(P)+): aldh3b2.L (108711844), aldh3b1.L (447062).
- Carnosine => beta-Alanyl-N(pi)-methyl-L-histidine. S-Adenosyl-L-methionine + Carnosine <=> S-Adenosyl-L-homocysteine + beta-Alanyl-N(pi)-methyl-L-histidine (R02144, EC 2.1.1.22). Catalysed by carnosine N-methyltransferase: carnmt1.L (108714534), carnmt1.S (734612).

Compounds on the reference map, across all species
L-Glutamate; 2-Oxoglutarate; L-Aspartate; 5-Phospho-alpha-D-ribose 1-diphosphate; L-Histidine; Carnosine; Histamine; N-Formimino-L-glutamate; Urocanate; L-Histidinol; N-Formyl-L-aspartate; N-Formyl-L-glutamate; L-Histidinol phosphate; N(pi)-Methyl-L-histidine; beta-Alanyl-N(pi)-methyl-L-histidine; 3-(Imidazol-4-yl)-2-oxopropyl phosphate; L-Histidinal; 1-(5-Phospho-D-ribosyl)-ATP; Phosphoribosyl-AMP; Imidazole-4-acetate; Imidazol-5-yl-pyruvate; N-Formimino-L-aspartate; 4-Imidazolone-5-propanoate; 1-(5-Phosphoribosyl)imidazole-4-acetate; D-erythro-1-(Imidazol-4-yl)glycerol 3-phosphate; 1-(5'-Phosphoribosyl)-5-amino-4-imidazolecarboxamide; 5-(5-Phospho-D-ribosylaminoformimino)-1-(5-phosphoribosyl)-imidazole-4-carboxamide; N-(5'-Phospho-D-1'-ribulosylformimino)-5-amino-1-(5''-phospho-D-ribosyl)-4-imidazolecarboxamide; N-Methylhistamine; Imidazole-4-acetaldehyde; (1-Ribosylimidazole)-4-acetate; 4-Imidazolone-5-acetate; 4-(beta-Acetylaminoethyl)imidazole; Hydantoin-5-propionate; Imidazole lactate; Ergothioneine; Thiourocanic acid; 4-Oxoglutaramate; Hercynine; Methylimidazole acetaldehyde; Methylimidazoleacetic acid; N-Carbamyl-L-glutamate; Isoglutamine; Formylisoglutamine; Dihydrourocanate; S-(Hercyn-2-yl)-L-cysteine S-oxide; gamma-L-Glutamyl-S-(hercyn-2-yl)-L-cysteine S-oxide

Modules complete in this genome
- Histidine degradation, histidine => N-formiminoglutamate => glutamate (M00045)

Related pathways
- Pentose phosphate pathway; Purine metabolism; Alanine, aspartate and glutamate metabolism
